Amino acid metabolism > biosynthesis > aspartate family > aspartate-derived amino acids > isoleucine > ketol-acid reductoisomerase
Lactuca sativa, MapMan bin assignment (PLAZA 5.0)

Identifier: 4.1.2.2.8.4
Parent bin: Amino acid metabolism > biosynthesis > aspartate family > aspartate-derived amino acids > isoleucine

Genes assigned to this bin (1):
- Lsat_1_v5_gn_3_35820
